Pathway: Selenocompound metabolism - Anolis sagrei ordinatus (Brown anole)
KEGG pathway asao00450
Organism: Anolis sagrei ordinatus (Brown anole) (Eukaryotes > Animals > Reptiles > Squamata)
Genes are placed on KEGG's reference pathway by orthology. The organism may not use every step.
Class: Metabolism > Metabolism of other amino acids

## Reactions
- L-Selenocysteine => L-Alanine + Hydrogen selenide. L-Selenocysteine + Reduced acceptor <=> Hydrogen selenide + L-Alanine + Acceptor (R03599, EC 4.4.1.16). Catalysed by selenocysteine lyase: SCLY (132770787).
- Hydrogen selenide => Selenophosphoric acid. ATP + Hydrogen selenide + H2O <=> AMP + Selenophosphoric acid + Orthophosphate (R03595, EC 2.7.9.3). Catalysed by selenide, water dikinase: 132767871, SEPHS1 (132776504).
- O-Phosphoseryl-tRNA(Sec) + Selenophosphoric acid => L-Selenocysteinyl-tRNA(Sec). O-Phosphoseryl-tRNA(Sec) + Selenophosphoric acid + H2O <=> L-Selenocysteinyl-tRNA(Sec) + 2 Orthophosphate (R08224, EC 2.9.1.2). Catalysed by O-phospho-L-seryl-tRNASec:L-selenocysteinyl-tRNA synthase: SEPSECS (132776341).
- Dimethyl selenide <=> Trimethylselenonium. S-Adenosyl-L-methionine + Dimethyl selenide <=> S-Adenosyl-L-homocysteine + Trimethylselenonium (R09370, EC 2.1.1.96). Catalysed by methyltransferase: 132782581, 132782593, 132782794.
- Selenate => Adenylyl selenate. ATP + Selenate <=> Diphosphate + Adenylyl selenate (R04929, EC 2.7.7.4). Catalysed by 3'-phosphoadenosine 5'-phosphosulfate synthase: PAPSS2 (132771128), PAPSS1 (132776939).
- Se-Methyl-L-selenocysteine => Methaneselenol. Se-Methyl-L-selenocysteine + H2O <=> Pyruvate + Ammonia + Methaneselenol (R09366, EC 4.4.1.1, 4.4.1.13). Catalysed by kynurenine---oxoglutarate transaminase / cysteine-S-conjugate beta-lyase / glutamine---phenylpyruvate transaminase: KYAT3 (132774114); cystathionine gamma-lyase: CTH (132774037).
- Se-Methyl-L-selenocysteine => Methylselenopyruvate. Se-Methyl-L-selenocysteine + 4-Methylthio-2-oxobutanoic acid <=> Methylselenopyruvate + L-Methionine (R09373, EC 2.6.1.-). Catalysed by kynurenine---oxoglutarate transaminase / cysteine-S-conjugate beta-lyase / glutamine---phenylpyruvate transaminase: KYAT3.
- L-Selenocystathionine => Selenohomocysteine. L-Selenocystathionine + H2O <=> Selenohomocysteine + Ammonia + Pyruvate (R04941, EC 4.4.1.13). Catalysed by kynurenine---oxoglutarate transaminase / cysteine-S-conjugate beta-lyase / glutamine---phenylpyruvate transaminase: KYAT3.
- Selenohomocysteine => L-Selenomethionine. Selenohomocysteine + 5-Methyltetrahydropteroyltri-L-glutamate <=> L-Selenomethionine + Tetrahydropteroyltri-L-glutamate (R09365, EC 2.1.1.13). Catalysed by 5-methyltetrahydrofolate--homocysteine methyltransferase: MTR (132761210).
- L-Selenomethionine => Methaneselenol. L-Selenomethionine + H2O <=> Methaneselenol + Ammonia + 2-Oxobutanoate (R04770, EC 4.4.1.1). Catalysed by cystathionine gamma-lyase: CTH.
- L-Selenomethionine => Selenomethionyl-tRNA(Met). ATP + L-Selenomethionine + tRNA(Met) <=> AMP + Diphosphate + Selenomethionyl-tRNA(Met) (R04773, EC 6.1.1.10). Catalysed by methionyl-tRNA synthetase: MARS2 (132763022), MARS1 (132767723).
- Selenite => Hydrogen selenide. Hydrogen selenide + 3 NADP+ + 3 H2O <=> Selenite + 3 NADPH + 5 H+ (R03596, EC 1.8.1.9). Catalysed by thioredoxin reductase (NADPH): TXNRD3 (132769329), 132775859, TXNRD2 (132781584).
- L-Seryl-tRNA(Sec) => O-Phosphoseryl-tRNA(Sec). L-Seryl-tRNA(Sec) + ATP <=> O-Phosphoseryl-tRNA(Sec) + ADP (R08223, EC 2.7.1.164). Catalysed by O-phosphoseryl-tRNA(Sec) kinase: PSTK (132771027).
- Methylselenic acid => Methaneselenol. 2 NADPH + 2 H+ + Methylselenic acid <=> 2 NADP+ + 2 H2O + Methaneselenol (R09372, EC 1.8.1.9). Catalysed by thioredoxin reductase (NADPH): TXNRD3, 132775859, TXNRD2.
